Organism: Knoellia koreensis. Proteins placed by automatic annotation (unreviewed entries).

Member: phenylacetate--CoA ligase (EC 6.2.1.30). Genes: paaF (HJG52_16720, A0A849HD15)
  2-phenylacetate + ATP + CoA = phenylacetyl-CoA + AMP + diphosphate [RHEA:20956]

Pathway: phenylacetate degradation (aromatic compound metabolism) in Knoellia koreensis.
